AGORA2 Flavonifractor plautii ERR2221213: Pentose and glucuronate interconversions
Organism: Flavonifractor plautii ERR2221213
7 reactions and 8 genes.

reaction | equation | compartment | EC | gene rule | PMID
GUI1: glucuronate isomerase (D-glucuronate) | D-glucuronate <-> D-Fructuronate | cytosol | 5.3.1.12 | ERR2221213.contigs.RAST.CDS.2219 | -
MANAO: Mannonate oxidoreductase | D-Mannonate + NAD+ <-> D-Fructuronate + H+ + NADH | cytosol | 1.1.1.57 | ERR2221213.contigs.RAST.CDS.2211 | -
GUI2: glucuronate isomerase (D-galacturonate) | D-Galacturonate <-> D-Tagaturonate | cytosol | 5.3.1.12 | ERR2221213.contigs.RAST.CDS.2219 | -
TAGURr: tagaturonate reductase | D-Altronate + NAD+ <-> H+ + NADH + D-Tagaturonate | cytosol | 1.1.1.58 | ERR2221213.contigs.RAST.CDS.2222 | -
LCARRy: Lacaldehyde reductase (R-propane-1,2-diol forming), NADPH | H+ + (R)-lactaldehyde + NADPH <-> (R)-propane-1,2-diol + NADP+ | cytosol | 1.1.1.21 | ERR2221213.contigs.RAST.CDS.2430 | -
MNNH: D-mannonate hydrolyase | D-Mannonate -> 2-Dehydro-3-deoxy-D-gluconate + H2O | cytosol | 4.2.1.8 | ERR2221213.contigs.RAST.CDS.3635 or ERR2221213.contigs.RAST.CDS.2193 or ERR2221213.contigs.RAST.CDS.2210 | -
DDGLK: 2-dehydro-3-deoxygluconokinase | 2-Dehydro-3-deoxy-D-gluconate + ATP -> 2-Dehydro-3-deoxy-D-gluconate 6-phosphate + ADP + H+ | cytosol | 2.7.1.178, 2.7.1.45 | ERR2221213.contigs.RAST.CDS.2208 | -